L-phenylalanine biosynthesis in Salibaculum griseiflavum

Class: Amino-acid biosynthesis. Proteins placed by automatic annotation (unreviewed entries).

Sub-pathway: phenylpyruvate from prephenate
Step 1 of 1: prephenate dehydratase (EC 4.2.1.51). Genes: DFK10_09800 (A0A2V1P2Q9)
  prephenate + H(+) = 3-phenylpyruvate + CO2 + H2O [RHEA:21648]
